Glycerol degradation I

Organism: Selaginella moellendorffii
Source: Plant Reactome R-SMO-1119321; GO: glycerol catabolic process (GO:0019563)

Inferred computationally, by protein orthology, from the curated rice pathway; names of forms and residue numbers follow that pathway's proteins.

Parent pathway: Carbohydrate metabolism

Steps in order:

Reaction 1: Glycerol kinase
ATP + Glycerol => ADP + G3P
Compartment: cytosol
Catalyst: glycerol kinase, glycerol kinase activity (EC 2.7.1.30)
Where:
  G3P = sn-glycerol 3-phosphate(2-)
  glycerol kinase = any of Homologues of FGGY family of carbohydrate kinases (LOC_OS04G55410), Homologues of FGGY family of carbohydrate kinases (LOC_OS02G08130)
  Homologues of FGGY family of carbohydrate kinases (LOC_OS04G55410) = any of LOC9648589, LOC9640740
  Homologues of FGGY family of carbohydrate kinases (LOC_OS02G08130) = any of LOC9634598, LOC9653990
Next: step 2

Reaction 2: Glycerol-3-phosphate dehydrogenase
G3P + ubiquinone => DHAP + ubiquinol
Compartment: cytosol
Catalyst: Homologues of glycerol-3-phosphate dehydrogenase (LOC_Os04g14790), glycerol-3-phosphate dehydrogenase (quinone) activity (EC 1.1.5.3)
Where:
  ubiquinone = ubiquinones
  DHAP = glycerone phosphate(2-)
  Homologues of glycerol-3-phosphate dehydrogenase (LOC_Os04g14790) = any of LOC9660924, LOC9651927, LOC9631242

Members (7): LOC9631242, LOC9634598, LOC9640740, LOC9648589, LOC9651927, LOC9653990, LOC9660924